Pathway: Cysteine and methionine metabolism - Cronobacter sakazakii ES15
KEGG pathway csk00270
Organism: Cronobacter sakazakii ES15 (Prokaryotes > Bacteria > Enterobacteria > Cronobacter)
Projected from a reference pathway through KEGG orthologs, so not all of it need apply to this organism.
Class: Metabolism > Amino acid metabolism

Cysteine and methionine are sulfur-containing amino acids. Cysteine is synthesized from serine through different pathways in different organism groups. In bacteria and plants, cysteine is converted from serine (via acetylserine) by transfer of hydrogen sulfide. In animals, methionine-derived homocysteine is used as sulfur source and its condensation product with serine (cystathionine) is converted to cysteine. Cysteine is metabolized to pyruvate in multiple routes. Methionine is an essential amino acid, which animals cannot synthesize. In bacteria and plants, methionine is synthesized from aspartate. S-Adenosylmethionine (SAM), synthesized from methionine and ATP, is a methyl group donor in many important transfer reactions including DNA methylation for regulation of gene expression. SAM may also be used to regenerate methionine in the methionine salvage pathway.

Methionine salvage pathway (module M00034, complete in this genome)
1) L-Methionine => S-Adenosyl-L-methionine. Orthophosphate + Diphosphate + S-Adenosyl-L-methionine <=> ATP + L-Methionine + H2O (R00177, EC 2.5.1.6). Catalysed by S-adenosylmethionine synthetase: metK (ES15_0674).
2) S-Adenosyl-L-methionine => S-Adenosylmethioninamine. S-Adenosyl-L-methionine + H+ <=> S-Adenosylmethioninamine + CO2 (R00178, EC 4.1.1.50). Catalysed by S-adenosylmethionine decarboxylase: speD (ES15_3199).
3) S-Adenosylmethioninamine => 5'-Methylthioadenosine. S-Adenosylmethioninamine + Putrescine <=> 5'-Methylthioadenosine + Spermidine (R01920, EC 2.5.1.16). Catalysed by spermidine synthase: speE (ES15_3198).
4) 5'-Methylthioadenosine => 5-Methylthio-D-ribose. 5'-Methylthioadenosine + H2O <=> Adenine + 5-Methylthio-D-ribose (R01401, EC 3.2.2.9). Catalysed by adenosylhomocysteine nucleosidase: mtnN (ES15_3169).
5) 5-Methylthio-D-ribose => S-Methyl-5-thio-D-ribose 1-phosphate. ATP + 5-Methylthio-D-ribose <=> ADP + S-Methyl-5-thio-D-ribose 1-phosphate (R04143, EC 2.7.1.100). Catalysed by 5-methylthioribose kinase: mtnK (ES15_1080).
  Alternative to steps 4-5: 5'-Methylthioadenosine => S-Methyl-5-thio-D-ribose 1-phosphate. 5'-Methylthioadenosine + Orthophosphate <=> Adenine + S-Methyl-5-thio-D-ribose 1-phosphate (R01402, EC 2.4.2.28). Catalysed by purine-nucleoside/S-methyl-5'-thioadenosine phosphorylase / adenosine deaminase: ES15_0941.
6) S-Methyl-5-thio-D-ribose 1-phosphate <=> S-Methyl-5-thio-D-ribulose 1-phosphate (R04420, EC 5.3.1.23). Catalysed by methylthioribose-1-phosphate isomerase: mtnA (ES15_1081).
7) S-Methyl-5-thio-D-ribulose 1-phosphate => 2,3-Diketo-5-methylthiopentyl-1-phosphate. S-Methyl-5-thio-D-ribulose 1-phosphate <=> 2,3-Diketo-5-methylthiopentyl-1-phosphate + H2O (R07392, EC 4.2.1.109). Catalysed by methylthioribulose-1-phosphate dehydratase: mtnB (ES15_2794).
8) 2,3-Diketo-5-methylthiopentyl-1-phosphate => 2-Hydroxy-3-keto-5-methylthiopentenyl-1-phosphate. Reaction R07393. No gene is listed for this step.
9) 2-Hydroxy-3-keto-5-methylthiopentenyl-1-phosphate => 1,2-Dihydroxy-5-(methylthio)pent-1-en-3-one. Reaction R07394. No gene is listed for this step.
  Alternative to steps 8-9: 2,3-Diketo-5-methylthiopentyl-1-phosphate => 1,2-Dihydroxy-5-(methylthio)pent-1-en-3-one. 2,3-Diketo-5-methylthiopentyl-1-phosphate + H2O <=> 1,2-Dihydroxy-5-(methylthio)pent-1-en-3-one + Orthophosphate (R07395, EC 3.1.3.77). Catalysed by enolase-phosphatase E1: mtnC (ES15_2795).
10) 1,2-Dihydroxy-5-(methylthio)pent-1-en-3-one => 4-Methylthio-2-oxobutanoic acid. 1,2-Dihydroxy-5-(methylthio)pent-1-en-3-one + Oxygen <=> 4-Methylthio-2-oxobutanoic acid + Formate (R07364, EC 1.13.11.54). Catalysed by 1,2-dihydroxy-3-keto-5-methylthiopentene dioxygenase: mtnD (ES15_2796).
11) 4-Methylthio-2-oxobutanoic acid => L-Methionine. 4-Methylthio-2-oxobutanoic acid + L-Glutamate <=> L-Methionine + 2-Oxoglutarate (R07396, EC 2.6.1.57). Catalysed by aromatic-amino-acid transaminase: tyrB (ES15_0419).

Methionine biosynthesis, aspartate => homoserine => methionine (module M00017, complete in this genome)
1) L-Aspartate => 4-Phospho-L-aspartate. ATP + L-Aspartate <=> ADP + 4-Phospho-L-aspartate (R00480, EC 2.7.2.4). Catalysed by aspartate kinase: lysC (ES15_0389); bifunctional aspartokinase / homoserine dehydrogenase 1: ES15_3313; bifunctional aspartokinase / homoserine dehydrogenase 2: metL (ES15_3736).
2) 4-Phospho-L-aspartate => L-Aspartate 4-semialdehyde. L-Aspartate 4-semialdehyde + Orthophosphate + NADP+ <=> 4-Phospho-L-aspartate + NADPH + H+ (R02291, EC 1.2.1.11). Catalysed by aspartate-semialdehyde dehydrogenase: asd1 (ES15_0239).
3) L-Aspartate 4-semialdehyde <=> L-Homoserine. L-Homoserine + NAD+ <=> L-Aspartate 4-semialdehyde + NADH + H+ (R01773, EC 1.1.1.3). Catalysed by bifunctional aspartokinase / homoserine dehydrogenase 1: ES15_3313; bifunctional aspartokinase / homoserine dehydrogenase 2: metL. Alternatively: L-Homoserine + NADP+ <=> L-Aspartate 4-semialdehyde + NADPH + H+ (R01775, EC 1.1.1.3). Catalysed by bifunctional aspartokinase / homoserine dehydrogenase 1: ES15_3313; bifunctional aspartokinase / homoserine dehydrogenase 2: metL.
4) L-Homoserine <=> O-Succinyl-L-homoserine. Succinyl-CoA + L-Homoserine <=> CoA + O-Succinyl-L-homoserine (R01777, EC 2.3.1.46). Catalysed by homoserine O-succinyltransferase/O-acetyltransferase: metA (ES15_0371).
5) O-Succinyl-L-homoserine => L-Cystathionine. O-Succinyl-L-homoserine + L-Cysteine <=> L-Cystathionine + Succinate (R03260, EC 2.5.1.48). Catalysed by cystathionine gamma-synthase: metB (ES15_3737).
6) From the product of step 3: L-Homoserine => O-Phospho-L-homoserine. ATP + L-Homoserine <=> ADP + O-Phospho-L-homoserine (R01771, EC 2.7.1.39). Catalysed by homoserine kinase: ES15_3312.
7) O-Phospho-L-homoserine => L-Cystathionine. Reaction R13363. No gene is listed for this step.
8) L-Cystathionine => L-Homocysteine. L-Cystathionine + H2O <=> L-Homocysteine + Ammonia + Pyruvate (R01286, EC 4.4.1.13). Catalysed by cysteine-S-conjugate beta-lyase: metC (ES15_0569); cysteine-S-conjugate beta-lyase: ES15_1579, malY (ES15_2131).
9) L-Homocysteine => L-Methionine. 5-Methyltetrahydrofolate + L-Homocysteine <=> Tetrahydrofolate + L-Methionine (R00946, EC 2.1.1.13). Catalysed by 5-methyltetrahydrofolate--homocysteine methyltransferase: metH (ES15_0376). Alternatively: 5-Methyltetrahydropteroyltri-L-glutamate + L-Homocysteine <=> Tetrahydropteroyltri-L-glutamate + L-Methionine (R04405, EC 2.1.1.14). Catalysed by 5-methyltetrahydropteroyltriglutamate--homocysteine methyltransferase: metE2 (ES15_3662).

Cysteine biosynthesis, serine => cysteine (module M00021, complete in this genome)
1) L-Serine <=> O-Acetyl-L-serine. L-Serine + Acetyl-CoA <=> O-Acetyl-L-serine + CoA (R00586, EC 2.3.1.30). Catalysed by serine O-acetyltransferase: cysE (ES15_0094).
2) O-Acetyl-L-serine + Hydrogen sulfide => L-Cysteine. O-Acetyl-L-serine + Hydrogen sulfide <=> L-Cysteine + Acetate (R00897, EC 2.5.1.47). Catalysed by cysteine synthase: cysK1 (ES15_1098), cysK2 (ES15_2933).

Cysteine biosynthesis, homocysteine + serine => cysteine (module M00338, complete in this genome)
1) L-Serine + L-Homocysteine => L-Cystathionine. L-Serine + L-Homocysteine <=> L-Cystathionine + H2O (R01290, EC 4.2.1.22). Catalysed by cystathionine beta-synthase: ES15_2857.
2) L-Cystathionine <=> L-Cysteine. L-Cystathionine + H2O <=> L-Cysteine + Ammonia + 2-Oxobutanoate (R01001, EC 4.4.1.1). Catalysed by cystathionine gamma-lyase: ES15_2856.

Cysteine biosynthesis, methionine => cysteine (module M00609, partly present)
1) L-Methionine => S-Adenosyl-L-methionine. Reaction R00177 (metK), as in step 1 of module M00034.
2) S-Adenosyl-L-methionine => S-Adenosyl-L-homocysteine. Reaction R10404. No gene is listed for this step.
3) S-Adenosyl-L-homocysteine => S-Ribosyl-L-homocysteine. S-Adenosyl-L-homocysteine + H2O <=> S-Ribosyl-L-homocysteine + Adenine (R00194, EC 3.2.2.9). Catalysed by adenosylhomocysteine nucleosidase: mtnN.
4) S-Ribosyl-L-homocysteine => L-Homocysteine. S-Ribosyl-L-homocysteine <=> (S)-4,5-Dihydroxypentane-2,3-dione + L-Homocysteine (R01291, EC 4.4.1.21). Catalysed by S-ribosylhomocysteine lyase: luxS (ES15_0832).
5) L-Homocysteine => L-Cystathionine. Reaction R10305. No gene is listed for this step.
6) L-Cystathionine <=> L-Cysteine. Reaction R01001 (ES15_2856), as in step 2 of module M00338.

Further reactions
  S-Adenosyl-L-methionine => S-Adenosyl-L-homocysteine. S-Adenosyl-L-methionine + DNA cytosine <=> S-Adenosyl-L-homocysteine + 5-Methylcytosine in DNA (R04858, EC 2.1.1.37). Catalysed by DNA (cytosine-5)-methyltransferase 1: dcm (ES15_1468).
  1,2-Dihydroxy-5-(methylthio)pent-1-en-3-one => 3-(Methylthio)propanoate. 1,2-Dihydroxy-5-(methylthio)pent-1-en-3-one + Oxygen <=> 3-(Methylthio)propanoate + Formate + CO (R07363, EC 1.13.11.53). Catalysed by 1,2-dihydroxy-3-keto-5-methylthiopentene dioxygenase: mtnD.
  L-Homocysteine => L-Methionine. S-Methyl-L-methionine + L-Homocysteine <=> 2 L-Methionine (R11063, EC 2.1.1.10). Catalysed by homocysteine S-methyltransferase: mmuM (ES15_3023).
  L-Homoserine => O-Acetyl-L-homoserine. Acetyl-CoA + L-Homoserine <=> CoA + O-Acetyl-L-homoserine (R01776, EC 2.3.1.31). Catalysed by homoserine O-succinyltransferase/O-acetyltransferase: metA.
  O-Acetyl-L-homoserine => L-Homocysteine. O-Acetyl-L-homoserine + Thiosulfate + Thioredoxin + H+ <=> L-Homocysteine + Sulfite + Thioredoxin disulfide + Acetate (R02026). Catalysed by cystathionine gamma-synthase: metB.
  O-Acetyl-L-homoserine => L-Cystathionine. O-Acetyl-L-homoserine + L-Cysteine <=> L-Cystathionine + Acetate (R03217, EC 2.5.1.48). Catalysed by cystathionine gamma-synthase: metB.
  O-Succinyl-L-homoserine => 2-Oxobutanoate. O-Succinyl-L-homoserine + H2O <=> 2-Oxobutanoate + Succinate + Ammonia (R00999, EC 2.5.1.48). Catalysed by cystathionine gamma-synthase: metB.
  2-Oxobutanoate <=> (S)-2-Aminobutanoate. (S)-2-Aminobutanoate + 2-Oxoglutarate <=> 2-Oxobutanoate + L-Glutamate (R10991, EC 2.6.1.42). Catalysed by branched-chain amino acid aminotransferase: ilvE (ES15_3710).
  (S)-2-Aminobutanoate => gamma-L-Glutamyl-L-2-aminobutyrate. ATP + L-Glutamate + (S)-2-Aminobutanoate <=> ADP + Orthophosphate + gamma-L-Glutamyl-L-2-aminobutyrate (R10993, EC 6.3.2.2). Catalysed by glutamate---cysteine ligase: gshA (ES15_0831).
  O-Succinyl-L-homoserine => L-Homocysteine. O-Succinyl-L-homoserine + Hydrogen sulfide <=> L-Homocysteine + Succinate (R01288, EC 2.5.1.48). Catalysed by cystathionine gamma-synthase: metB.
  L-Cysteine <=> Pyruvate. L-Cysteine + H2O <=> Hydrogen sulfide + Pyruvate + Ammonia (R00782, EC 4.4.1.1, 4.4.1.13, 4.4.1.28). Catalysed by cystathionine gamma-lyase: ES15_2856; cysteine-S-conjugate beta-lyase: metC; cysteine-S-conjugate beta-lyase: ES15_1579, malY; L-cysteine desulfidase: cysK2.
  3-Sulfino-L-alanine => 3-Sulfinylpyruvate. 3-Sulfino-L-alanine + 2-Oxoglutarate <=> 3-Sulfinylpyruvate + L-Glutamate (R02619, EC 2.6.1.1). Catalysed by aspartate aminotransferase: aspC (ES15_2511).
  Mercaptopyruvate => 3-Mercaptolactate. 3-Mercaptolactate + NAD+ <=> Mercaptopyruvate + NADH + H+ (R03104, EC 1.1.1.27). Catalysed by L-lactate dehydrogenase: ldh (ES15_1967).
  Mercaptopyruvate => Pyruvate. Mercaptopyruvate + Thioredoxin <=> Hydrogen sulfide + Pyruvate + Thioredoxin disulfide (R03105, EC 2.8.1.2). Catalysed by thiosulfate/3-mercaptopyruvate sulfurtransferase: sseA (ES15_1005).
  L-Cysteine <=> Mercaptopyruvate. L-Cysteine + 2-Oxoglutarate <=> Mercaptopyruvate + Glutamate (R00896, EC 2.6.1.1). Catalysed by aspartate aminotransferase: aspC.
  L-Cysteate <=> 3-Sulfopyruvate. L-Cysteate + 2-Oxoglutarate <=> 3-Sulfopyruvate + L-Glutamate (R02433, EC 2.6.1.1). Catalysed by aspartate aminotransferase: aspC.
  L-Cysteine <=> D-Cysteine (R00903, EC 5.1.1.10). Catalysed by amino-acid racemase: ES15_0729.
  D-Cysteine => Pyruvate. D-Cysteine + H2O <=> Hydrogen sulfide + Ammonia + Pyruvate (R01874, EC 4.4.1.15). Catalysed by D-cysteine desulfhydrase: dcyD (ES15_1525).
  L-Cystine => Thiocysteine. L-Cystine + H2O <=> Pyruvate + Ammonia + Thiocysteine (R02408, EC 4.4.1.1, 4.4.1.13). Catalysed by cystathionine gamma-lyase: ES15_2856; cysteine-S-conjugate beta-lyase: metC; cysteine-S-conjugate beta-lyase: ES15_1579, malY.
  L-Serine => Dehydroalanine. L-Serine <=> Dehydroalanine + H2O (R00590, EC 4.3.1.17). Catalysed by L-serine dehydratase: sdaA1 (ES15_0768), sdaA2 (ES15_1641).
  O-Phospho-L-serine <=> 3-Phosphonooxypyruvate. O-Phospho-L-serine + 2-Oxoglutarate <=> 3-Phosphonooxypyruvate + L-Glutamate (R04173, EC 2.6.1.52). Catalysed by phosphoserine aminotransferase: serC (ES15_2533).
  3-Phosphonooxypyruvate <=> 3-Phospho-D-glycerate. 3-Phospho-D-glycerate + NAD+ <=> 3-Phosphonooxypyruvate + NADH + H+ (R01513, EC 1.1.1.95). Catalysed by D-3-phosphoglycerate dehydrogenase / 2-oxoglutarate reductase: serA (ES15_0690).
  O-Phospho-L-serine => L-Cysteine. O-Phospho-L-serine + Hydrogen sulfide <=> L-Cysteine + Orthophosphate (R07274, EC 2.5.1.47). Catalysed by cysteine synthase: cysK1, cysK2.
  O-Acetyl-L-serine => S-Sulfo-L-cysteine. O-Acetyl-L-serine + Thiosulfate <=> S-Sulfo-L-cysteine + Acetate (R03132, EC 2.5.1.144). Catalysed by S-sulfo-L-cysteine synthase (O-acetyl-L-serine-dependent): cysM (ES15_1093).
  L-Methionine S-oxide => L-Methionine. L-Methionine + Thioredoxin disulfide + H2O <=> L-Methionine S-oxide + Thioredoxin (R02025, EC 1.8.4.14). Catalysed by L-methionine (R)-S-oxide reductase: ES15_1622.
  (2R)-3-Sulfolactate <=> 3-Sulfopyruvate. (2R)-3-Sulfolactate + NAD+ <=> 3-Sulfopyruvate + NADH + H+ (R07136, EC 1.1.1.37). Catalysed by malate dehydrogenase: mdh (ES15_3571).

Modules complete in this genome
  Cysteine biosynthesis, serine => cysteine (M00021)
  Methionine salvage pathway (M00034)
  Cysteine biosynthesis, homocysteine + serine => cysteine (M00338)
  Methionine biosynthesis, aspartate => homoserine => methionine (M00017)
